# Pyruvate metabolism - Pseudemcibacter aquimaris
KEGG pathway paqi00620
Organism: Pseudemcibacter aquimaris (Prokaryotes > Bacteria > Alphaproteobacteria > Pseudemcibacter)
The steps and any description are KEGG's general ones. This genome's genes are matched to them by orthology.
Class: Metabolism > Carbohydrate metabolism

## Pyruvate oxidation, pyruvate => acetyl-CoA (module M00307, complete in this genome)
(1) Pyruvate + Thiamin diphosphate => 2-(alpha-Hydroxyethyl)thiamine diphosphate. Pyruvate + Thiamin diphosphate <=> 2-(alpha-Hydroxyethyl)thiamine diphosphate + CO2 (R00014, EC 1.2.4.1). Catalysed by pyruvate dehydrogenase E1 component subunit alpha: pdhA (KW060_06660); pyruvate dehydrogenase E1 component subunit beta: KW060_06665; pyruvate dehydrogenase E1 component: KW060_14090.
(2) 2-(alpha-Hydroxyethyl)thiamine diphosphate + Enzyme N6-(lipoyl)lysine <=> [Dihydrolipoyllysine-residue acetyltransferase] S-acetyldihydrolipoyllysine + Thiamin diphosphate (R03270, EC 1.2.4.1). Catalysed by pyruvate dehydrogenase E1 component subunit alpha: pdhA; pyruvate dehydrogenase E1 component subunit beta: KW060_06665; pyruvate dehydrogenase E1 component: KW060_14090.
(3) [Dihydrolipoyllysine-residue acetyltransferase] S-acetyldihydrolipoyllysine <=> Acetyl-CoA + Enzyme N6-(dihydrolipoyl)lysine. Acetyl-CoA + Enzyme N6-(dihydrolipoyl)lysine <=> CoA + [Dihydrolipoyllysine-residue acetyltransferase] S-acetyldihydrolipoyllysine (R02569, EC 2.3.1.12). Catalysed by pyruvate dehydrogenase E2 component (dihydrolipoyllysine-residue acetyltransferase): KW060_06670.
  Alternative to steps 1-3: Pyruvate => Acetyl-CoA. Pyruvate + CoA + NAD+ <=> Acetyl-CoA + CO2 + NADH + H+ (R00209, EC 1.2.1.104). Catalysed by pyruvate dehydrogenase E1 component subunit alpha: pdhA; pyruvate dehydrogenase E1 component subunit beta: KW060_06665; pyruvate dehydrogenase E1 component: KW060_14090; dihydrolipoyl dehydrogenase: KW060_04760, lpdA (KW060_06675), lpdA (KW060_14660); pyruvate dehydrogenase E2 component (dihydrolipoyllysine-residue acetyltransferase): KW060_06670. Alternatively: 2 Reduced ferredoxin + Acetyl-CoA + CO2 + 2 H+ <=> 2 Oxidized ferredoxin + Pyruvate + CoA (R01196, EC 1.2.7.11). Catalysed by 2-oxoglutarate/2-oxoacid ferredoxin oxidoreductase subunit alpha: KW060_09400; 2-oxoglutarate/2-oxoacid ferredoxin oxidoreductase subunit beta: KW060_09395.
(4) Enzyme N6-(dihydrolipoyl)lysine <=> Enzyme N6-(lipoyl)lysine. Enzyme N6-(dihydrolipoyl)lysine + NAD+ <=> Enzyme N6-(lipoyl)lysine + NADH + H+ (R07618, EC 1.8.1.4). Catalysed by dihydrolipoyl dehydrogenase: KW060_04760, lpdA.

## CAM (Crassulacean acid metabolism), light (module M00169, complete in this genome)
(1) (S)-Malate <=> Pyruvate + CO2. (S)-Malate + NADP+ <=> Pyruvate + CO2 + NADPH + H+ (R00216, EC 1.1.1.40). Catalysed by malate dehydrogenase (oxaloacetate-decarboxylating)(NADP+): KW060_09045.
(2) Pyruvate <=> Phosphoenolpyruvate. ATP + Pyruvate + Orthophosphate <=> AMP + Phosphoenolpyruvate + Diphosphate (R00206, EC 2.7.9.1). Catalysed by pyruvate, orthophosphate dikinase: ppdK (KW060_02465).

## Further reactions
  Oxaloacetate <=> (S)-Malate. (S)-Malate + NAD+ <=> Oxaloacetate + NADH + H+ (R00342, EC 1.1.1.37). Catalysed by malate dehydrogenase: mdh (KW060_14685).
  Phosphoenolpyruvate => Pyruvate. ATP + Pyruvate <=> ADP + Phosphoenolpyruvate (R00200, EC 2.7.1.40). Catalysed by pyruvate kinase: pyk (KW060_09235).
  Acetyl phosphate => Acetate. Acetyl phosphate + H2O <=> Acetate + Orthophosphate (R00317, EC 3.6.1.7). Catalysed by acylphosphatase: KW060_03285.
  Acetate <=> Acetyl adenylate. ATP + Acetate <=> Diphosphate + Acetyl adenylate (R00316, EC 6.2.1.1). Catalysed by acetyl-CoA synthetase: acs (KW060_01155).
  Acetyl adenylate <=> Acetyl-CoA. Acetyl adenylate + CoA <=> AMP + Acetyl-CoA (R00236, EC 6.2.1.1). Catalysed by acetyl-CoA synthetase: acs.
  Acetyl-CoA => Acetoacetyl-CoA. 2 Acetyl-CoA <=> CoA + Acetoacetyl-CoA (R00238, EC 2.3.1.9). Catalysed by acetyl-CoA C-acetyltransferase: KW060_02785.
  Pyruvate => Oxaloacetate. ATP + Pyruvate + HCO3- <=> ADP + Orthophosphate + Oxaloacetate (R00344, EC 6.4.1.1). Catalysed by pyruvate carboxylase: pyc (KW060_07580).
  Acetyl-CoA => Malonyl-CoA. ATP + Acetyl-CoA + HCO3- <=> ADP + Orthophosphate + Malonyl-CoA (R00742, EC 6.4.1.2). Catalysed by acetyl-CoA carboxylase, biotin carboxylase subunit: accC (KW060_09455); acetyl-CoA carboxylase carboxyl transferase subunit alpha: KW060_15390; acetyl-CoA carboxylase carboxyl transferase subunit beta: accD (KW060_02240); acetyl-CoA carboxylase biotin carboxyl carrier protein: accB (KW060_09450).
  Acetyl-CoA => alpha-Isopropylmalate. alpha-Isopropylmalate + CoA <=> Acetyl-CoA + 3-Methyl-2-oxobutanoic acid + H2O (R01213, EC 2.3.3.13). Catalysed by 2-isopropylmalate synthase: KW060_02660.
  Oxaloacetate <=> Phosphoenolpyruvate. ATP + Oxaloacetate <=> ADP + Phosphoenolpyruvate + CO2 (R00341, EC 4.1.1.49). Catalysed by phosphoenolpyruvate carboxykinase (ATP): KW060_10405.
  Phosphoenolpyruvate => Pyruvate. Nucleoside triphosphate + Pyruvate <=> NDP + Phosphoenolpyruvate (R02320, EC 2.7.1.40). Catalysed by pyruvate kinase: pyk.
  (S)-Malate <=> Fumarate. (S)-Malate <=> Fumarate + H2O (R01082, EC 4.2.1.2). Catalysed by fumarate hydratase, class I: KW060_13055.
  (S)-Lactate => Pyruvate. (S)-Lactate + 2 Ferricytochrome c <=> Pyruvate + 2 Ferrocytochrome c + 2 H+ (R00196, EC 1.1.2.3). Catalysed by L-lactate dehydrogenase (cytochrome): KW060_10575.
  Acetaldehyde <=> Acetate. Acetaldehyde + NAD+ + H2O <=> Acetate + NADH + H+ (R00710, EC 1.2.1.3). Catalysed by aldehyde dehydrogenase (NAD+): KW060_05790, KW060_07540.
  Ethanol <=> Acetaldehyde. Ethanol + NAD+ <=> Acetaldehyde + NADH + H+ (R00754, EC 1.1.1.1). Catalysed by alcohol dehydrogenase: KW060_07640, KW060_14085; S-(hydroxymethyl)glutathione dehydrogenase / alcohol dehydrogenase: KW060_14845.
  (R)-S-Lactoylglutathione => (R)-Lactate. (R)-S-Lactoylglutathione + H2O <=> Glutathione + (R)-Lactate (R01736, EC 3.1.2.6). Catalysed by hydroxyacylglutathione hydrolase: KW060_13510.
  (R)-S-Lactoylglutathione <=> Methylglyoxal. (R)-S-Lactoylglutathione <=> Glutathione + Methylglyoxal (R02530, EC 4.4.1.5). Catalysed by lactoylglutathione lyase: gloA (KW060_05505).

## Modules complete in this genome
  Pyruvate oxidation, pyruvate => acetyl-CoA (M00307)
  CAM (Crassulacean acid metabolism), light (M00169)
